A KEGG organism pathway
Organism: Salinibacter ruber DSM 13855 (Prokaryotes > Bacteria > Rhodothermota > Salinibacter)
Genes are placed on KEGG's reference pathway by orthology. The organism may not use every step.

[Reaction sequence 1 (genes listed for only part of it)]
Step 1: L-Glutamate => N-Acetyl-L-glutamate. Reaction R00259. No gene is listed for this step.
Step 2: N-Acetyl-L-glutamate => N-Acetyl-L-glutamate 5-phosphate. ATP + N-Acetyl-L-glutamate <=> ADP + N-Acetyl-L-glutamate 5-phosphate (R02649, EC 2.7.2.8). Catalysed by acetylglutamate kinase: argB (SRU_2219), argB (SRU_1732).
Step 3: N-Acetyl-L-glutamate 5-phosphate => N-Acetyl-L-glutamate 5-semialdehyde. Reaction R03443. No gene is listed for this step.
Step 4: N-Acetyl-L-glutamate 5-semialdehyde => N-Acetylornithine. N-Acetylornithine + 2-Oxoglutarate <=> N-Acetyl-L-glutamate 5-semialdehyde + L-Glutamate (R02283, EC 2.6.1.11). Catalysed by acetylornithine/N-succinyldiaminopimelate aminotransferase: SRU_2217.
Step 5: N-Acetylornithine + Carbamoyl phosphate => N-Acetyl-L-citrulline. Carbamoyl phosphate + N-Acetylornithine <=> Orthophosphate + N-Acetyl-L-citrulline (R07245, EC 2.1.3.9). Catalysed by N-acetylornithine carbamoyltransferase: SRU_2218.
Step 6: N-Acetyl-L-citrulline => L-Citrulline. N-Acetyl-L-citrulline + H2O <=> Acetate + L-Citrulline (R09107, EC 3.5.1.16). Catalysed by acetylornithine deacetylase: SRU_2220.
Step 7: L-Citrulline + L-Aspartate => N-(L-Arginino)succinate. ATP + L-Citrulline + L-Aspartate <=> AMP + Diphosphate + N-(L-Arginino)succinate (R01954, EC 6.3.4.5). Catalysed by argininosuccinate synthase: argG (SRU_2214).
Step 8: N-(L-Arginino)succinate => L-Arginine + Fumarate. N-(L-Arginino)succinate <=> Fumarate + L-Arginine (R01086, EC 4.3.2.1). Catalysed by argininosuccinate lyase: argH (SRU_2221).

[Reaction sequence 2 (genes listed for only part of it)]
Step 1: Ammonia => L-Glutamine. ATP + L-Glutamate + Ammonia <=> ADP + Orthophosphate + L-Glutamine (R00253, EC 6.3.1.2). Catalysed by glutamine synthetase: glnA (SRU_0385).
Step 2: L-Glutamine => Carbamoyl phosphate. 2 ATP + L-Glutamine + HCO3- + H2O <=> 2 ADP + Orthophosphate + L-Glutamate + Carbamoyl phosphate (R00575, EC 6.3.5.5). Catalysed by carbamoyl-phosphate synthase large subunit: carB (SRU_0960); carbamoyl-phosphate synthase small subunit: carA (SRU_0959).
Step 3: Carbamoyl phosphate => L-Citrulline. Reaction R01398. No gene is listed for this step.
Step 4: L-Citrulline => N-(L-Arginino)succinate. Reaction R01954 (argG), as in step 7 of reaction sequence 1.
Step 5: N-(L-Arginino)succinate => L-Arginine. Reaction R01086 (argH), as in step 8 of reaction sequence 1.
Step 6: L-Arginine => CO2 + Ammonia. L-Arginine + 2 H2O <=> L-Ornithine + CO2 + 2 Ammonia (R13308, EC 3.5.3.27). Catalysed by arginine dihydrolase: SRU_1195.

[Further reactions]
N-Acetylornithine => L-Ornithine. N-Acetylornithine + H2O <=> Acetate + L-Ornithine (R00669, EC 3.5.1.16). Catalysed by acetylornithine deacetylase: SRU_2220.
L-Glutamate <=> Ammonia. L-Glutamate + NAD+ + H2O <=> 2-Oxoglutarate + Ammonia + NADH + H+ (R00243, EC 1.4.1.3). Catalysed by glutamate dehydrogenase (NAD(P)+): gdhA (SRU_0505), SRU_2255.
L-Glutamate <=> Ammonia. L-Glutamate + NADP+ + H2O <=> 2-Oxoglutarate + Ammonia + NADPH + H+ (R00248, EC 1.4.1.3). Catalysed by glutamate dehydrogenase (NAD(P)+): gdhA, SRU_2255.
L-Arginine <=> L-Citrulline. L-Arginine + H2O <=> L-Citrulline + Ammonia (R00552, EC 3.5.3.6). Catalysed by arginine deiminase: SRU_0666.
L-Glutamine => Ammonia. L-Glutamine + H2O <=> L-Glutamate + Ammonia (R00256, EC 3.5.1.2). Catalysed by phosphoribosylformylglycinamidine synthase subunit PurQ / glutaminase: purQ (SRU_0521).
2-Oxoglutarate => L-Glutamate. L-Aspartate + 2-Oxoglutarate <=> Oxaloacetate + L-Glutamate (R00355, EC 2.6.1.1). Catalysed by aspartate aminotransferase: SRU_0938.

This pathway is Arginine biosynthesis - Salinibacter ruber DSM 13855.
KEGG pathway sru00220
Class: Metabolism > Amino acid metabolism
